Cobalamine/B12 biosynthesis in Rhodococcus jostii RHA1

Genome GCF_000014565.1 (Actinomycetota); 20 of 24 orthologous groups present.

- CysG, Uroporphyrinogen-III C-methyltransferase (COG0007; EC 2.1.1.107): RHA1_RS10005 (WP_005251986.1, 521 aa), RHA1_RS32350 (WP_011598457.1, 408 aa)
- CobF, Precorrin-2 methylase (COG2243; EC 2.1.1.130): RHA1_RS00900 (WP_011593487.1, 500 aa), RHA1_RS10970 (WP_011595037.1, 246 aa)
- CobJ, Precorrin-3B methylase (COG1010; EC 2.1.1.131): RHA1_RS00900 (WP_011593487.1, 500 aa)
- CobM, Precorrin-4 methylase (COG2875; EC 2.1.1.133;EC 2.1.1.271): RHA1_RS03940 (WP_009473503.1, 249 aa)
- CobK, Precorrin-6x reductase (COG2099; EC 1.3.1.54): RHA1_RS03935 (WP_011594065.1, 247 aa)
- CobL, Precorrin-6B methylase 1 (COG2241; EC 2.1.1.132): RHA1_RS03945 (WP_011594066.1, 411 aa)
- CobL, Precorrin-6B methylase 2 (COG2242; EC 2.1.1.132): RHA1_RS03945 (WP_011594066.1, 411 aa)
- CobH, Precorrin-8X methylmutase CbiC/CobH (COG2082; EC 5.4.99.61): RHA1_RS00895 (WP_009472718.1, 208 aa)
- CobB, Cobyrinic acid a,c-diamide synthase (COG1797; EC 6.3.5.9;EC6.3.5.11): RHA1_RS32340 (WP_041812225.1, 466 aa)
- CobN, Cobalamin biosynthesis protein CobN, Mg-chelatase (COG1429; EC 6.6.1.2): RHA1_RS00885 (WP_041810900.1, 1200 aa)
- CobT2, Cobalamin biosynthesis cobaltochelatase CobT subunit (COG4547; EC 6.6.1.2): RHA1_RS17385 (WP_011596199.1, 568 aa)
- BtuR, ATP:corrinoid adenosyltransferase (COG2109; EC 2.5.1.17): RHA1_RS32335 (WP_011598455.1, 204 aa)
- PduO, Cob(II)alamin adenosyltransferase (COG2096; EC 2.5.1.17): RHA1_RS07130 (WP_009474164.1, 191 aa)
- CobQ, Cobyric acid synthase (COG1492; EC 6.3.5.10): RHA1_RS32280 (WP_009479764.1, 512 aa)
- CbiB, Cobalamin biosynthesis protein CobD/CbiB (COG1270; EC 6.3.1.10): RHA1_RS05745 (WP_041811132.1, 327 aa)
- CobU, Adenosyl cobinamide kinase/adenosyl cobinamide phosphate guanylyltransferase (COG2087; EC 2.7.7.62;EC 2.7.1.156): RHA1_RS05525 (WP_011594260.1, 215 aa)
- CobS, Cobalamin synthase CobS (adenosylcobinamide-GDP ribazoletransferase) (COG0368; EC 2.7.8.26): RHA1_RS05535 (WP_011594262.1, 246 aa)
- SirB, Sirohydrochlorin ferrochelatase (COG2138; EC 4.99.1.3): RHA1_RS06080 (WP_011594334.1, 251 aa), RHA1_RS31145 (WP_011598291.1, 234 aa)
- CbiG, Cobalt-precorrin 5A hydrolase (COG2073; EC 3.7.1.12): RHA1_RS32345 (WP_041812226.1, 126 aa)
- CobT, NaMN:DMB phosphoribosyltransferase (COG2038; EC 2.4.2.21): RHA1_RS05530 (WP_011594261.1, 372 aa)
Not found in this genome: CobY (COG2266), CbiK (COG4822), CbiD (COG1903), CbiZ (COG1865)
